Organism: Candidatus Competibacteraceae bacterium, genome GCA_016699715.1 (Gammaproteobacteria); 5 of 6 orthologous groups of one pathway present.

- GlnA, Glutamine synthetase (COG0174; EC 6.3.1.2): IPM89_14760 (QQS54067.1, 469 aa)
  L-glutamate + NH4(+) + ATP = L-glutamine + ADP + phosphate + H(+)
- GltB1, Glutamate synthase domain 1 (COG0067; EC 1.4.1.13): IPM89_05680 (QQS55297.1, 1550 aa), IPM89_10110 (QQS53262.1, 1487 aa)
  2 L-glutamate + NADP(+) = L-glutamine + 2-oxoglutarate + NADPH + H(+)
- GltB2, Glutamate synthase domain 2 (COG0069; EC 1.4.1.13): IPM89_05680 (QQS55297.1, 1550 aa), IPM89_10110 (QQS53262.1, 1487 aa), IPM89_11615 (QQS53517.1, 505 aa)
  2 L-glutamate + NADP(+) = L-glutamine + 2-oxoglutarate + NADPH + H(+)
- GltB3, Glutamate synthase domain 3 (COG0070; EC 1.4.1.13): IPM89_05680 (QQS55297.1, 1550 aa), IPM89_10110 (QQS53262.1, 1487 aa)
  2 L-glutamate + NADP(+) = L-glutamine + 2-oxoglutarate + NADPH + H(+)
- GltD, NADPH-dependent glutamate synthase small chain (COG0493; EC 1.4.1.13): IPM89_00990 (QQS54481.1, 552 aa), IPM89_05675 (QQS55296.1, 478 aa), IPM89_10115 (QQS53263.1, 470 aa)
  2 L-glutamate + NADP(+) = L-glutamine + 2-oxoglutarate + NADPH + H(+)
Not found in this genome: GdhA (COG0334)

Pathway or system: Glutamine biosynthesis.
